One subsystem of EMBL GEMs Massilia niastensis DSM 21313, a genome-scale metabolic model of Massilia niastensis DSM 21313: 194 reactions and 6 genes.
The model file names no subsystems; reactions are grouped by the subsystem or pathway that their identifiers have in BiGG, VMH, KEGG or MetaCyc, so a group may be only a fragment of its pathway.

- 2',3'-Cyclic AMP [extracellular space] <=> 2',3'-Cyclic AMP [periplasm]. 23cAMP transport via diffusion (extracellular to periplasm), encoded by WP_020653032.1.
- 2',3'-Cyclic CMP [extracellular space] <=> 2',3'-Cyclic CMP [periplasm]. 23cCMP transport via diffusion (extracellular to periplasm), encoded by WP_020653032.1.
- 2',3'-Cyclic GMP [extracellular space] <=> 2',3'-Cyclic GMP [periplasm]. 23cGMP transport via diffusion (extracellular to periplasm), encoded by WP_020653032.1.
- 2',3'-Cyclic UMP [extracellular space] <=> 2',3'-Cyclic UMP [periplasm]. 23cUMP transport via diffusion (extracellular to periplasm), encoded by WP_020653032.1.
- 3,4-Dihydroxyphenylacetaldehyde [extracellular space] <=> 3,4-Dihydroxyphenylacetaldehyde [periplasm]. Dihydroxyphenylacetaldehyde transport via diffusion (extracellular to periplasm), encoded by WP_020653032.1.
- 3'-AMP [extracellular space] <=> 3'-AMP [periplasm]. 3AMP transport via diffusion (extracellular to periplasm), encoded by WP_020653032.1.
- 3'-cmp [extracellular space] <=> 3'-cmp [periplasm]. 3CMP transport via diffusion (extracellular to periplasm), encoded by WP_020653032.1.
- 3'-GMP [extracellular space] <=> 3'-GMP [periplasm]. 3GMP transport via diffusion (extracellular to periplasm), encoded by WP_020653032.1.
- 3 Hydroxyphenylacetic acid [extracellular space] <=> 3 Hydroxyphenylacetic acid [periplasm]. 3 hydroxyphenylacetic acid transport via diffusion extracellular to periplasm, encoded by WP_020653032.1 or WP_020655914.1 or WP_026354461.1.
- 3-Hydroxypropanoate [extracellular space] <=> 3-Hydroxypropanoate [periplasm]. 3-hydroxypropionate transport via diffusion (extracellular to periplasm), encoded by WP_020653032.1.
- L-alanine-D-glutamate-meso-2,6-diaminoheptanedioate [extracellular space] <=> L-alanine-D-glutamate-meso-2,6-diaminoheptanedioate [periplasm]. LalaDgluMdap (tripeptide) transport via diffusion (extracellular to periplasm), encoded by WP_020653032.1.
- 3'-UMP [extracellular space] <=> 3'-UMP [periplasm]. 3UMP transport via diffusion (extracellular to periplasm), encoded by WP_020653032.1.
- L-alanine-D-glutamate-meso-2,6-diaminoheptanedioate-D-alanine [extracellular space] <=> L-alanine-D-glutamate-meso-2,6-diaminoheptanedioate-D-alanine [periplasm]. LalaDgluMdapDala (pentapeptide) transport via diffusion (extracellular to periplasm), encoded by WP_020653032.1.
- 5-Dehydro-D-gluconate [extracellular space] <=> 5-Dehydro-D-gluconate [periplasm]. 5-Dehydro-D-gluconate transport via diffusion (extracellular to periplasm), encoded by WP_020653032.1.
- 5-Methylthio-D-ribose [extracellular space] <=> 5-Methylthio-D-ribose [periplasm]. 5-Methylthio-D-ribose transport via proton diffusion (extracellular to periplasm), encoded by WP_020653032.1.
- 4-Aminobutanoate [extracellular space] <=> 4-Aminobutanoate [periplasm]. 4-aminobutyrate transport via diffusion (extracellular to periplasm), encoded by WP_020653032.1.
- Acetaldehyde [extracellular space] <=> Acetaldehyde [periplasm]. Acetaldehyde transport via diffusion (extracellular to periplasm), encoded by WP_020653032.1.
- O-Acetyl-L-serine [extracellular space] <=> O-Acetyl-L-serine [periplasm]. O-Acetyl-L-serine transport via diffusion (extracellular to periplasm), encoded by WP_020653032.1.
- Acetate [extracellular space] <=> Acetate [periplasm]. Acetate transport via diffusion (extracellular to periplasm), encoded by WP_020652693.1 or WP_020653032.1 or WP_020654776.1.
- Adenine [extracellular space] <=> Adenine [periplasm]. Adenine transport via diffusion (extracellular to periplasm), encoded by WP_020653032.1.
- Agmatine [extracellular space] <=> Agmatine [periplasm]. Agmatine transport via diffusion (extracellular to periplasm), encoded by WP_020653032.1.
- 2-Oxoglutarate [extracellular space] <=> 2-Oxoglutarate [periplasm]. Alpha-ketoglutarate transport via diffusion (extracellular to periplasm), encoded by WP_020653032.1.
- D-Alanyl-D-alanine [extracellular space] <=> D-Alanyl-D-alanine [periplasm]. D-alanyl-D-alanine (DalaDala) transport via diffusion (extracellular to periplasm), encoded by WP_020653032.1.
- L-Alanine [extracellular space] <=> L-Alanine [periplasm]. L-alanine transport via diffusion (extracellular to periplasm), encoded by WP_020653032.1.
- AMP [extracellular space] <=> AMP [periplasm]. AMP transport via diffusion (extracellular to periplasm), encoded by WP_020653032.1.
- N-Acetyl-D-glucosamine(anhydrous)N-Acetylmuramic acid [extracellular space] <=> N-Acetyl-D-glucosamine(anhydrous)N-Acetylmuramic acid [periplasm]. GlcNAc-anhMurNAc transport via diffusion (extracellular to periplasm), encoded by WP_020653032.1.
- L-Arabinose [extracellular space] <=> L-Arabinose [periplasm]. L-arabinose transport via diffusion (extracellular to periplasm), encoded by WP_020653032.1.
- L-Arginine [extracellular space] <=> L-Arginine [periplasm]. L-arginine transport via diffusion (extracellular to periplasm), encoded by WP_020653032.1.
- L-Asparagine [extracellular space] <=> L-Asparagine [periplasm]. L-asparagine transport via diffusion (extracellular to periplasm), encoded by WP_020653032.1.
- Arsenite [extracellular space] <=> Arsenite [periplasm]. Arsenite transport via diffusion (extracellular to periplasm), encoded by WP_020653032.1.
- L-Aspartate [extracellular space] <=> L-Aspartate [periplasm]. L-aspartate transport via diffusion (extracellular to periplasm), encoded by WP_020653032.1.
- Butanesulfonate [extracellular space] <=> Butanesulfonate [periplasm]. Butanesulfonate transport via diffusion (extracellular to periplasm), encoded by WP_020652693.1 or WP_020653032.1 or WP_020654776.1.
- Butyrate (n-C4:0) [extracellular space] <=> Butyrate (n-C4:0) [periplasm]. Butyrate transport via diffusion (extracellular to periplasm), encoded by WP_020652693.1 or WP_020653032.1 or WP_020654776.1.
- Calcium [extracellular space] <=> Calcium [periplasm]. Calcium (Ca+2) transport via diffusion (extracellular to periplasm) (EC 3.6.3.8), encoded by WP_020652693.1 or WP_020653032.1 or WP_020654776.1.
- Cadmium [extracellular space] <=> Cadmium [periplasm]. Cadmium (Cd+2) transport via diffusion (extracellular to periplasm), encoded by WP_020652693.1 or WP_020653032.1 or WP_020654776.1.
- Choline [extracellular space] <=> Choline [periplasm]. Choline transport via diffusion (extracellular to periplasm), encoded by WP_020653032.1.
- N,N'-diacetylchitobiose [extracellular space] <=> N,N'-diacetylchitobiose [periplasm]. Chitobiose transport via diffusion (extracellular to periplasm), encoded by WP_020653032.1.
- Citrate [extracellular space] <=> Citrate [periplasm]. Citrate transport via diffusion (extracellular to periplasm), encoded by WP_020653032.1.
- Cellobiose [extracellular space] <=> Cellobiose [periplasm]. Cellobiose transport transport via diffusion extracellular to periplasm, encoded by WP_020653032.1 or WP_020655914.1 or WP_026354461.1.
- Cellobiose [periplasm] => Cellobiose [cytosol]. Cellobiose transport via permease, no gene assigned.
- Chloride [extracellular space] <=> Chloride [periplasm]. Chloride (Cl-1) transport via diffusion (extracellular to periplasm), encoded by WP_020652693.1 or WP_020653032.1 or WP_020654776.1.
- CMP [extracellular space] <=> CMP [periplasm]. CMP transport via diffusion (extracellular to periplasm), encoded by WP_020653032.1.
- Chloramphenicol [extracellular space] <=> Chloramphenicol [periplasm]. Chloramphenicol transport via diffusion (extracellular to periplasm), encoded by WP_020653032.1.
- CO2 [extracellular space] <=> CO2 [periplasm]. CO2 transport via diffusion (extracellular to periplasm), encoded by WP_020652693.1 or WP_020653032.1 or WP_020654776.1.
- Co2+ [extracellular space] <=> Co2+ [periplasm]. Cobalt (Co+2) transport via diffusion (extracellular to periplasm), encoded by WP_020652693.1 or WP_020653032.1 or WP_020654776.1.
- L-Carnitine [extracellular space] <=> L-Carnitine [periplasm]. L-carnitine transport via diffusion (extracellular to periplasm), encoded by WP_020653032.1.
- Cu2+ [extracellular space] <=> Cu2+ [periplasm]. Copper (Cu+2) transport via diffusion (extracellular to periplasm), encoded by WP_020652693.1 or WP_020653032.1 or WP_020654776.1.
- Cu+ [extracellular space] <=> Cu+ [periplasm]. Copper (Cu+1) transport via diffusion (extracellular to periplasm), encoded by WP_020652693.1 or WP_020653032.1 or WP_020654776.1.
- L-Cysteine [extracellular space] <=> L-Cysteine [periplasm]. L-cysteine transport via diffusion (extracellular to periplasm), encoded by WP_020653032.1.
- Cytidine [extracellular space] <=> Cytidine [periplasm]. Cytidine transport via diffusion (extracellular to periplasm), encoded by WP_020653032.1.
- D-Alanine [extracellular space] <=> D-Alanine [periplasm]. D-Alanine transport via diffusion (extracellular to periplasm), encoded by WP_020653032.1.
- DAMP [extracellular space] <=> DAMP [periplasm]. DAMP transport via diffusion (extracellular to periplasm), encoded by WP_020653032.1.
- 1,5-Diaminopentane [extracellular space] <=> 1,5-Diaminopentane [periplasm]. 1,5-Diaminopentane transport via diffusion (extracellular to periplasm), encoded by WP_020653032.1.
- D Arabinose [extracellular space] <=> D Arabinose [periplasm]. D-arabinose transport via diffusion (extracellular to periplasm), encoded by WP_020653032.1 or WP_020655914.1 or WP_026354461.1.
- Decanoate (n-C10:0) [extracellular space] <=> Decanoate (n-C10:0) [periplasm]. Decanoate transport via diffusion (extracellular to periplasm), encoded by WP_020653032.1.
- DCMP [extracellular space] <=> DCMP [periplasm]. DCMP transport via diffusion (extracellular to periplasm), encoded by WP_020653032.1.
- DGMP [extracellular space] <=> DGMP [periplasm]. DGMP transport via diffusion (extracellular to periplasm), encoded by WP_020653032.1.
- Deoxyguanosine [extracellular space] <=> Deoxyguanosine [periplasm]. Deoxyguanosine transport via diffusion (extracellular to periplasm), encoded by WP_020653032.1.
- D-Lactate [extracellular space] <=> D-Lactate [periplasm]. D-lactate transport via diffusion (extracellular to periplasm), encoded by WP_020653032.1.
- Dimethyl sulfoxide [extracellular space] <=> Dimethyl sulfoxide [periplasm]. Dimethyl sulfoxide transport via diffusion (extracellular to periplasm), encoded by WP_020653032.1.
- Dimethyl sulfide [extracellular space] <=> Dimethyl sulfide [periplasm]. Dimethyl sulfide transport via diffusion (extracellular to periplasm), encoded by WP_020653032.1.
- Dopamine [extracellular space] <=> Dopamine [periplasm]. Dopamine transport via diffusion (extracellular to periplasm), encoded by WP_020653032.1.
- Doxorubicin [extracellular space] <=> Doxorubicin [periplasm]. Doxorubicin transport via diffusion (extracellular to periplasm), encoded by WP_020653032.1.
- Deoxyribose [extracellular space] <=> Deoxyribose [periplasm]. Deoxyribose transport via diffusion extracellular to periplasm, encoded by WP_020653032.1 or WP_026354461.1.
- DTMP [extracellular space] <=> DTMP [periplasm]. DTMP transport via diffusion (extracellular to periplasm), encoded by WP_020653032.1.
- Ethanesulfonate [extracellular space] <=> Ethanesulfonate [periplasm]. Ethanesulfonate transport via diffusion (extracellular to periplasm), encoded by WP_020652693.1 or WP_020653032.1 or WP_020654776.1.
- Ethanol [extracellular space] <=> Ethanol [periplasm]. Ethanol transport via diffusion (extracellular to periplasm), encoded by WP_020652693.1 or WP_020653032.1 or WP_020654776.1.
- Formaldehyde [extracellular space] <=> Formaldehyde [periplasm]. Formaldehyde transport via diffusion (extracellular to periplasm), encoded by WP_020653032.1.
- Fe2+ [extracellular space] <=> Fe2+ [periplasm]. Iron (II) transport via diffusion (extracellular to periplasm), encoded by WP_020652693.1 or WP_020653032.1 or WP_020654776.1.
- Fe3+ [extracellular space] <=> Fe3+ [periplasm]. Iron (III) transport via diffusion (extracellular to periplasm), encoded by WP_020652693.1 or WP_020653032.1 or WP_020654776.1.
- Formamide [extracellular space] <=> Formamide [periplasm]. Formamide transport via diffusion extracellular to periplasm, encoded by WP_020653032.1 or WP_026354461.1.
- Formate [extracellular space] <=> Formate [periplasm]. Formate transport via diffusion (extracellular to periplasm), encoded by WP_020652693.1 or WP_020653032.1 or WP_020654776.1.
- D-Fructose [extracellular space] <=> D-Fructose [periplasm]. D-fructose transport via diffusion (extracellular to periplasm), encoded by WP_020653032.1.
- Fumarate [extracellular space] <=> Fumarate [periplasm]. Fumarate transport via diffusion (extracellular to periplasm), encoded by WP_020653032.1.
- Fusidic acid [extracellular space] <=> Fusidic acid [periplasm]. Fusidic acid transport via diffusion (extracellular to periplasm), encoded by WP_020653032.1.
- Sn-Glycero-3-phosphocholine [extracellular space] <=> Sn-Glycero-3-phosphocholine [periplasm]. Glycero-3-phosphocholine transport via diffusion (extracellular to periplasm), encoded by WP_020653032.1.
- Sn-Glycero-3-phosphoethanolamine [extracellular space] <=> Sn-Glycero-3-phosphoethanolamine [periplasm]. Glycero-3-phosphoethanolamine transport via diffusion (extracellular to periplasm), encoded by WP_020653032.1.
- Glycerophosphoglycerol [extracellular space] <=> Glycerophosphoglycerol [periplasm]. Glycerophoglycerol transport via diffusion (extracellular to periplasm), encoded by WP_020653032.1.
- Sn-Glycero-3-phospho-1-inositol [extracellular space] <=> Sn-Glycero-3-phospho-1-inositol [periplasm]. Glycero-3-phospho-1-inositol transport via diffusion (extracellular to periplasm), encoded by WP_020653032.1.
- Glycerophosphoserine [extracellular space] <=> Glycerophosphoserine [periplasm]. Glycerophosphserine transport via diffusion (extracellular to periplasm), encoded by WP_020653032.1.
- Beta D-Galactose [extracellular space] <=> Beta D-Galactose [periplasm]. Beta D-galactose transport via diffusion (extracellular to periplasm), encoded by WP_020653032.1.
- L-Galactonate [extracellular space] <=> L-Galactonate [periplasm]. L-galactonate transport via diffusion (extracellular to periplasm), encoded by WP_020653032.1.
- D-Galactonate [extracellular space] <=> D-Galactonate [periplasm]. D-galactonate transport via diffusion (extracellular to periplasm), encoded by WP_020653032.1.
- D-Galactarate [extracellular space] <=> D-Galactarate [periplasm]. D-galactarte transport via diffusion (extracellular to periplasm), encoded by WP_020653032.1.
- D-Galactose [extracellular space] <=> D-Galactose [periplasm]. D-galactose transport via diffusion (extracellular to periplasm), encoded by WP_020653032.1.
- D-Galacturonate [extracellular space] <=> D-Galacturonate [periplasm]. D-galacturonate transport via diffusion (extracellular to periplasm), encoded by WP_020652693.1 or WP_020653032.1 or WP_020654776.1.
- D-Gluconate [extracellular space] <=> D-Gluconate [periplasm]. D-gluconate transport via diffusion (extracellular to periplasm), encoded by WP_020653032.1.
- D-Glucarate [extracellular space] <=> D-Glucarate [periplasm]. D-glucarate transport via diffusion (extracellular to periplasm), encoded by WP_020653032.1.
- D-Glucose [extracellular space] <=> D-Glucose [periplasm]. Glucose transport via diffusion (extracellular to periplasm), encoded by WP_020653032.1.
- D-Glucuronate [extracellular space] <=> D-Glucuronate [periplasm]. D-glucuronat transport via diffusion (extracellular to periplasm), encoded by WP_020652693.1 or WP_020653032.1 or WP_020654776.1.
- L-Glutamine [extracellular space] <=> L-Glutamine [periplasm]. L-glutamine transport via diffusion (extracellular to periplasm), encoded by WP_020653032.1.
- L-Glutamate [extracellular space] <=> L-Glutamate [periplasm]. L-glutamate transport via diffusion (extracellular to periplasm), encoded by WP_020653032.1.
- Glycine betaine [extracellular space] <=> Glycine betaine [periplasm]. Glycine betaine transport via diffusion (extracellular to periplasm), encoded by WP_020653032.1.
- Glycerol 2-phosphate [extracellular space] <=> Glycerol 2-phosphate [periplasm]. Glycerol-2-phosphate transport via diffusion (extracellular to periplasm), encoded by WP_020653032.1.
- Glycerol 3-phosphate [extracellular space] <=> Glycerol 3-phosphate [periplasm]. Glycerol-3-phosphate transport via diffusion (extracellular to periplasm), encoded by WP_020653032.1.
- (R)-Glycerate [extracellular space] <=> (R)-Glycerate [periplasm]. D-glycerate transport via diffusion (extracellular to periplasm), encoded by WP_020653032.1.
- Glycolate [extracellular space] <=> Glycolate [periplasm]. Glycolate transport via diffusion (extracellular to periplasm), encoded by WP_020653032.1.
- Glycerol [extracellular space] <=> Glycerol [periplasm]. Glycerol transport via diffusion (extracellular to periplasm), encoded by WP_020652693.1 or WP_020653032.1 or WP_020654776.1.
- Glycine [extracellular space] <=> Glycine [periplasm]. Glycine transport via diffusion (extracellular to periplasm), encoded by WP_020653032.1.
- GMP [extracellular space] <=> GMP [periplasm]. GMP transport via diffusion (extracellular to periplasm), encoded by WP_020653032.1.
- Guanosine [extracellular space] <=> Guanosine [periplasm]. Guanosine transport via diffusion (extracellular to periplasm), encoded by WP_020653032.1.
- Reduced glutathione [extracellular space] <=> Reduced glutathione [periplasm]. Glutathione transport via diffusion (extracellular to periplasm), encoded by WP_020653032.1.
- Hydrogen peroxide [extracellular space] <=> Hydrogen peroxide [periplasm]. Hydrogen peroxide transport via diffusion (external), encoded by WP_020653032.1.
- H2O [extracellular space] <=> H2O [periplasm]. H2O transport via diffusion (extracellular to periplasm), encoded by WP_020652693.1 or WP_020652716.1 or WP_020653032.1 or WP_020654776.1 (can also be spontaneous).
- Hydrogen sulfide [extracellular space] <=> Hydrogen sulfide [periplasm]. H2s transport via diffusion (extracellular to periplasm), encoded by WP_020653032.1.
- H2 [extracellular space] <=> H2 [periplasm]. Hydrogen transport via diffusion (extracellular to periplasm), encoded by WP_020652693.1 or WP_020653032.1 or WP_020654776.1.
- 3-hydroxycinnamic acid [extracellular space] <=> 3-hydroxycinnamic acid [periplasm]. 3-hydroxycinnamic acid transport via diffusion (extracellular to periplasm), encoded by WP_020653032.1.
- L-Histidine [extracellular space] <=> L-Histidine [periplasm]. L-histidine transport via diffusion (extracellular to periplasm), encoded by WP_020653032.1.
- L-Homoserine [extracellular space] <=> L-Homoserine [periplasm]. L-homoserine transport via diffusion (extracellular to periplasm), encoded by WP_020653032.1.
- 3-(3-hydroxy-phenyl)propionate [extracellular space] <=> 3-(3-hydroxy-phenyl)propionate [periplasm]. 3-(3-hydroxyphenyl)propionate transport via diffusion (extracellular to periplasm), encoded by WP_020653032.1.
- H+ [extracellular space] <=> H+ [periplasm]. Proton transport via diffusion (extracellular to periplasm), encoded by WP_020652693.1 or WP_020653032.1 or WP_020654776.1.
- Hexanoate (n-C6:0) [extracellular space] <=> Hexanoate (n-C6:0) [periplasm]. Hexanoate transport via diffusion (extracellular to periplasm), encoded by WP_020653032.1.
- Hypoxanthine [extracellular space] <=> Hypoxanthine [periplasm]. Hypoxanthine transport via diffusion (extracellular to periplasm), encoded by WP_020652693.1 or WP_020653032.1 or WP_020654776.1.
- Isocitrate [extracellular space] <=> Isocitrate [periplasm]. Citrate transport via diffusion extracellular to periplasm, encoded by WP_020653032.1 or WP_026354461.1.
- L-Idonate [extracellular space] <=> L-Idonate [periplasm]. L-idonate transport via diffusion (extracellular to periplasm), encoded by WP_020653032.1.
- L-Isoleucine [extracellular space] <=> L-Isoleucine [periplasm]. L-isoleucine transport via diffusion (extracellular to periplasm), encoded by WP_020652693.1 or WP_020653032.1 or WP_020654776.1.
- IMP [extracellular space] <=> IMP [periplasm]. IMP transport via diffusion (extracellular to periplasm), encoded by WP_020653032.1.
- Indole [extracellular space] <=> Indole [periplasm]. Indole transport via diffusion (extracellular to periplasm), encoded by WP_020653032.1.
- Myo-Inositol [extracellular space] <=> Myo-Inositol [periplasm]. Inositol transport via diffusion (extracellular to periplasm), encoded by WP_020653032.1.
- Isethionic acid [extracellular space] <=> Isethionic acid [periplasm]. Isethionate transport via diffusion (extracellular to periplasm), encoded by WP_020652693.1 or WP_020653032.1 or WP_020654776.1.
- Potassium [extracellular space] <=> Potassium [periplasm]. Potassium transport via diffusion (extracellular to periplasm), encoded by WP_020652693.1 or WP_020653032.1 or WP_020654776.1.
- L-alanine-D-glutamate [extracellular space] <=> L-alanine-D-glutamate [periplasm]. L-alanyl-D-glutamate transport via diffusion (extracellular to periplasm), encoded by WP_020653032.1.
- L-alanine-L-glutamate [extracellular space] <=> L-alanine-L-glutamate [periplasm]. L-alanyl-L-glutamate transport via diffusion (extracellular to periplasm), encoded by WP_020653032.1.
- Lactose [extracellular space] <=> Lactose [periplasm]. Lactose transport via diffusion (extracellular to periplasm), encoded by WP_020653032.1.
- L-Leucine [extracellular space] <=> L-Leucine [periplasm]. L-leucine transport via diffusion (extracellular to periplasm), encoded by WP_020652693.1 or WP_020653032.1 or WP_020654776.1.
- L-Lysine [extracellular space] <=> L-Lysine [periplasm]. L-lysine transport via diffusion (extracellular to periplasm), encoded by WP_020652693.1 or WP_020653032.1 or WP_020654776.1.
- D-Malate [extracellular space] <=> D-Malate [periplasm]. D-Malate transport via diffusion (extracellular to periplasm), encoded by WP_020653032.1.
- L-Malate [extracellular space] <=> L-Malate [periplasm]. Malate transport via diffusion (extracellular to periplasm), encoded by WP_020653032.1.
- Melibiose [extracellular space] <=> Melibiose [periplasm]. Melibiose transport via diffusion (extracellular to periplasm), encoded by WP_020653032.1.
- Methanol [extracellular space] <=> Methanol [periplasm]. Methanol transport via diffusion (extracellular to periplasm), encoded by WP_020652693.1 or WP_020653032.1 or WP_020654776.1.
- L-Methionine [extracellular space] <=> L-Methionine [periplasm]. L-methionine transport via diffusion (extracellular to periplasm), encoded by WP_020653032.1.
- Magnesium [extracellular space] <=> Magnesium [periplasm]. Magnesium (Mg+2) transport via diffusion (extracellular to periplasm), encoded by WP_020652693.1 or WP_020653032.1 or WP_020654776.1.
- Minocycline [extracellular space] <=> Minocycline [periplasm]. Minocycline transport via diffusion (extracellular to periplasm), encoded by WP_020653032.1.
- Mn2+ [extracellular space] <=> Mn2+ [periplasm]. Manganese (Mn+2) transport via diffusion (extracellular to periplasm), encoded by WP_020652693.1 or WP_020653032.1 or WP_020654776.1.
- Molybdate [extracellular space] <=> Molybdate [periplasm]. Molybdate transport via diffusion (extracellular to periplasm), encoded by WP_020652693.1 or WP_020653032.1 or WP_020654776.1.
- Methanesulfonate [extracellular space] <=> Methanesulfonate [periplasm]. Methanesulfonate transport via diffusion (extracellular to periplasm), encoded by WP_020652693.1 or WP_020653032.1 or WP_020654776.1.
- Nitrous oxide [extracellular space] <=> Nitrous oxide [periplasm]. Nitrious oxide transport via diffusion (extracellular to periplasm), encoded by WP_020653032.1.
- Nicotinate [extracellular space] <=> Nicotinate [periplasm]. Nicotinic acid transport via diffusion (extracellular to periplasm), encoded by WP_020653032.1.
- Sodium [extracellular space] <=> Sodium [periplasm]. Sodium transport via diffusion (extracellular to periplasm), encoded by WP_020652693.1 or WP_020653032.1 or WP_020654776.1.
- Ammonium [extracellular space] <=> Ammonium [periplasm]. Ammonia transport via diffusion (extracellular to periplasm), encoded by WP_020652693.1 or WP_020653032.1 or WP_020654776.1 (can also be spontaneous).
- Nickel [extracellular space] <=> Nickel [periplasm]. Nickel transport via diffusion (extracellular to periplasm), encoded by WP_020652693.1 or WP_020653032.1 or WP_020654776.1.
- NMN [extracellular space] <=> NMN [periplasm]. NMN transport via diffusion (extracellular to periplasm), encoded by WP_020653032.1.
- Nitrite [extracellular space] <=> Nitrite [periplasm]. Nitrite transport via diffusion (extracellular to periplasm), encoded by WP_020652693.1 or WP_020653032.1 or WP_020654776.1.
- Nitrate [extracellular space] <=> Nitrate [periplasm]. Nitrate transport via diffusion (extracellular to periplasm), encoded by WP_020652693.1 or WP_020653032.1 or WP_020654776.1.
- Nitric oxide [extracellular space] <=> Nitric oxide [periplasm]. Nitric oxide transport via diffusion (extracellular to periplasm), encoded by WP_020653032.1.
- O2 [extracellular space] <=> O2 [periplasm]. Oxygen transport via diffusion (extracellular to periplasm), encoded by WP_020653032.1.
- Oxaloacetate [extracellular space] <=> Oxaloacetate [periplasm]. Oxaloacetate transport via diffusion extracellular to periplasm (EC 5.3.2.2), encoded by WP_020653032.1 or WP_026354461.1.
- Octanoate (n-C8:0) [extracellular space] <=> Octanoate (n-C8:0) [periplasm]. Octanoate transport via diffusion (extracellular to periplasm), encoded by WP_020653032.1.
- Ornithine [extracellular space] <=> Ornithine [periplasm]. Ornithine transport via diffusion (extracellular to periplasm), encoded by WP_020653032.1.
- Orotate [extracellular space] <=> Orotate [periplasm]. Orotate transport via diffusion (extracellular to periplasm), encoded by WP_020653032.1.
- Phenylacetaldehyde [extracellular space] <=> Phenylacetaldehyde [periplasm]. Phenethylacetaldehyde transport via diffusion (extracellular to periplasm), encoded by WP_020653032.1.
- L-Phenylalanine [extracellular space] <=> L-Phenylalanine [periplasm]. L-phenylalanine transport via diffusion (extracellular to periplasm), encoded by WP_020653032.1.
- Phosphate [extracellular space] <=> Phosphate [periplasm]. Phosphate transport via diffusion (extracellular to periplasm), encoded by WP_020652693.1 or WP_020653032.1 or WP_020654776.1.
- Propionate (n-C3:0) [extracellular space] <=> Propionate (n-C3:0) [periplasm]. Propionate transport via diffusion, encoded by WP_020652693.1 or WP_020653032.1 or WP_020654776.1.
- Phenylpropanoate [extracellular space] <=> Phenylpropanoate [periplasm]. 3-phenylpropionate transport via diffusion (extracellular to periplasm), encoded by WP_020653032.1.
- L-Prolinylglycine [extracellular space] <=> L-Prolinylglycine [periplasm]. L-Prolinylglycine transport via diffusion (extracellular to periplasm), encoded by WP_020653032.1.
- L-Proline [extracellular space] <=> L-Proline [periplasm]. L-proline transport via diffusion (extracellular to periplasm), encoded by WP_020653032.1.
- Putrescine [extracellular space] <=> Putrescine [periplasm]. Putrescine transport via diffusion (extracellular to periplasm), encoded by WP_020653032.1.
- Pyridoxamine [extracellular space] <=> Pyridoxamine [periplasm]. Pyridoxamine transport via diffusion (extracellular), encoded by WP_020653032.1.
- Pyridoxine [extracellular space] <=> Pyridoxine [periplasm]. Pyridoxine transport via diffusion (extracellular), encoded by WP_020653032.1.
- Pyruvate [extracellular space] <=> Pyruvate [periplasm]. Pyruvate transport via diffusion (extracellular to periplasm), encoded by WP_020652693.1 or WP_020653032.1 or WP_020654776.1.
- Quinate [extracellular space] <=> Quinate [periplasm]. Quinate transport via diffusion (extracellular to periplasm), encoded by WP_020653032.1.
- Raffinose [extracellular space] <=> Raffinose [periplasm]. Raffinose transport transport via diffusion extracellular to periplasm, encoded by WP_020653032.1 or WP_020655914.1 or WP_026354461.1.
- D-Ribose [extracellular space] <=> D-Ribose [periplasm]. Ribose transport via diffusion (extracellular to periplasm), encoded by WP_020653032.1.
- L-Serine [extracellular space] <=> L-Serine [periplasm]. L-serine transport via diffusion (extracellular to periplasm), encoded by WP_020653032.1.
- Shikimate [extracellular space] <=> Shikimate [periplasm]. Shikimate transport via diffusion (extracellular to periplasm), encoded by WP_020653032.1.
- Sulfite [extracellular space] <=> Sulfite [periplasm]. Sulfite transport via diffusion (extracellular to periplasm), encoded by WP_020652693.1 or WP_020653032.1 or WP_020654776.1.
- Sulfate [extracellular space] <=> Sulfate [periplasm]. Sulfate transport via diffusion (extracellular to periplasm), encoded by WP_020652693.1 or WP_020653032.1 or WP_020654776.1.
- Spermidine [extracellular space] <=> Spermidine [periplasm]. Spermidine transport via diffusion (extracellular to periplasm), encoded by WP_020653032.1.
- Succinate [extracellular space] <=> Succinate [periplasm]. Succinate transport via diffusion (extracellular to periplasm), encoded by WP_020653032.1.
- Sucrose [extracellular space] <=> Sucrose [periplasm]. Sucrose transport transport via diffusion (extracellular to periplasm), encoded by WP_020653032.1.
- Sucrose [periplasm] => Sucrose [cytosol]. Sucrose transport via permease, no gene assigned.
- Sulfoacetate [extracellular space] <=> Sulfoacetate [periplasm]. Sulfoaceate transport via diffusion (extracellular to periplasm), encoded by WP_020652693.1 or WP_020653032.1 or WP_020654776.1.
- D-tartrate [extracellular space] <=> D-tartrate [periplasm]. D-tartrate transport via diffusion (extracellular to periplasm), encoded by WP_020653032.1.
- L-tartrate [extracellular space] <=> L-tartrate [periplasm]. Tartrate transport via diffusion (extracellular to periplasm), encoded by WP_020653032.1.
- Taurine [extracellular space] <=> Taurine [periplasm]. Taurine transport via diffusion (extracellular to periplasm), encoded by WP_020652693.1 or WP_020653032.1 or WP_020654776.1.
- Tetrathionate [extracellular space] <=> Tetrathionate [periplasm]. Tetrathionate transport via diffusion extracellular to periplasm, encoded by WP_020653032.1 or WP_026354461.1.
- Thymidine [extracellular space] <=> Thymidine [periplasm]. Thymidine transport via diffusion (extracellular to periplasm), encoded by WP_020653032.1.
- L-Threonine [extracellular space] <=> L-Threonine [periplasm]. L-threonine transport via diffusion (extracellular to periplasm), encoded by WP_020653032.1.
- Trimethylamine N-oxide [extracellular space] <=> Trimethylamine N-oxide [periplasm]. Trimethylamine N-oxide transport via diffusion (extracellular to periplasm), encoded by WP_020653032.1.
- Trimethylamine [extracellular space] <=> Trimethylamine [periplasm]. Trimethylamine transport via diffusion (extracellular to periplasm), encoded by WP_020653032.1.
- Trehalose [extracellular space] <=> Trehalose [periplasm]. Trehalose transport via diffusion (extracellular to periplasm), encoded by WP_020653032.1.
- L-Tryptophan [extracellular space] <=> L-Tryptophan [periplasm]. L-tryptophan transport via diffusion (extracellular to periplasm), encoded by WP_020653032.1.
- Thiosulfate [extracellular space] <=> Thiosulfate [periplasm]. Thiosulfate transport via diffusion (extracellular to periplasm), encoded by WP_020652693.1 or WP_020653032.1 or WP_020654776.1.
- Tetracycline [extracellular space] <=> Tetracycline [periplasm]. Tetracycline transport via diffusion (extracellular to periplasm), encoded by WP_020653032.1.
- L-Tyrosine [extracellular space] <=> L-Tyrosine [periplasm]. L-tyrosine transport via diffusion (extracellular to periplasm), encoded by WP_020653032.1.
- UMP [extracellular space] <=> UMP [periplasm]. UMP transport via diffusion (extracellular to periplasm), encoded by WP_020653032.1.
- Urea [extracellular space] <=> Urea [periplasm]. Urea transport via diffusion (extracellular to periplasm), encoded by WP_020653032.1.
- L-Valine [extracellular space] <=> L-Valine [periplasm]. L-valine transport via diffusion (extracellular to periplasm), encoded by WP_020652693.1 or WP_020653032.1 or WP_020654776.1.
- Xanthine [extracellular space] <=> Xanthine [periplasm]. Xanthine transport via diffusion (extracellular to periplasm), encoded by WP_020653032.1.
- Xanthosine 5'-phosphate [extracellular space] <=> Xanthosine 5'-phosphate [periplasm]. XMP transport via diffusion (extracellular to periplasm), encoded by WP_020653032.1.
- Xanthosine [extracellular space] <=> Xanthosine [periplasm]. Xanthosine transport via diffusion (extracellular to periplasm), encoded by WP_020653032.1.
- D-Xylose [extracellular space] <=> D-Xylose [periplasm]. D-xylose transport via diffusion (extracellular to periplasm), encoded by WP_020653032.1.
- Zinc [extracellular space] <=> Zinc [periplasm]. Zinc (Zn+2) transport via diffusion (extracellular to periplasm), encoded by WP_020652693.1 or WP_020653032.1 or WP_020654776.1.

Genes: WP_020653032.1, WP_020655914.1, WP_026354461.1, WP_020652693.1, WP_020654776.1, WP_020652716.1

Subsystem: Transport, Outer Membrane Porin